AMP biosynthesis via de novo pathway in Corynebacterium frankenforstense DSM 45800

Class: Purine metabolism. Proteins placed by automatic annotation (unreviewed entries).

Sub-pathway: AMP from IMP
Step 1 of 2: adenylosuccinate synthase (EC 6.3.4.4). Genes: purA (CFRA_10560, A0A1L7CUT4)
  IMP + L-aspartate + GTP = N(6)-(1,2-dicarboxyethyl)-AMP + GDP + phosphate + 2 H(+) [RHEA:15753]
Step 2 of 2: adenylosuccinate lyase (EC 4.3.2.2). Genes: CFRA_10070 (A0A1L7CUL2)
  (2S)-2-[5-amino-1-(5-phospho-beta-D-ribosyl)imidazole-4-carboxamido]succinate = 5-amino-1-(5-phospho-beta-D-ribosyl)imidazole-4-carboxamide + fumarate [RHEA:23920]
  N(6)-(1,2-dicarboxyethyl)-AMP = fumarate + AMP [RHEA:16853]
